One subsystem of EMBL GEMs Corynebacterium camporealensis DSM 44610, a genome-scale metabolic model of Corynebacterium camporealensis DSM 44610: 3 reactions and 3 genes.
The model file names no subsystems; reactions are grouped by the subsystem or pathway that their identifiers have in BiGG, VMH, KEGG or MetaCyc, so a group may be only a fragment of its pathway.

1. Acyl-CoA dehydrogenase (butanoyl-CoA), EC 1.3.99.2
   Crotonoyl-CoA + H+ + NADH -> Butanoyl-CoA + NAD+  (cytosol)
   Genes: WP_046453117.1

2. Acyl-CoA dehydrogenase (hexanoyl-CoA), EC 1.3.1.44
   H+ + Trans-Hex-2-enoyl-CoA + NADH -> Hexanoyl-CoA (n-C6:0CoA) + NAD+  (cytosol)
   Genes: WP_046453117.1

3. Fatty acid  CoA ligase  tetradecanoate
   ATP + CoA + Tetradecanoate (n-C14:0) -> AMP + Diphosphate + Tetradecanoyl-CoA (n-C14:0CoA)  (cytosol)
   Genes: WP_035106413.1 or WP_035106800.1

Genes: WP_046453117.1, WP_035106413.1, WP_035106800.1

Subsystem: Fatty Acid Degradation